Riboflavin biosynthesis in Rubrivivax rivuli

Class: Cofactor biosynthesis. Proteins placed by automatic annotation (unreviewed entries).

Sub-pathway: 2-hydroxy-3-oxobutyl phosphate from D-ribulose 5-phosphate
Step 1 of 1: 3,4-dihydroxy-2-butanone-4-phosphate synthase (EC 4.1.99.12). Genes: ribB (EOE66_17445, A0A437RCE2)
  D-ribulose 5-phosphate = (2S)-2-hydroxy-3-oxobutyl phosphate + formate + H(+) [RHEA:18457]

Sub-pathway: riboflavin from 2-hydroxy-3-oxobutyl phosphate and 5-amino-6-(D-ribitylamino)uracil
Step 1 of 2: 6,7-dimethyl-8-ribityllumazine synthase (EC 2.5.1.78). Genes: ribH (EOE66_17440, A0A437RCE3)
  (2S)-2-hydroxy-3-oxobutyl phosphate + 5-amino-6-(D-ribitylamino)uracil = 6,7-dimethyl-8-(1-D-ribityl)lumazine + phosphate + 2 H2O + H(+) [RHEA:26152]

Not placed at a step:
Other members. Genes: EOE66_16990 (A0A437RC76), ribD (EOE66_17455, A0A437RD65)
